# Phosphotransferase system (PTS) - Streptomyces qinzhouensis
KEGG pathway sqz02060
Organism: Streptomyces qinzhouensis (Prokaryotes > Bacteria > Actinomycetota > Streptomyces)
Projected from a reference pathway through KEGG orthologs, so not all of it need apply to this organism.
Class: Environmental Information Processing > Membrane transport

The phosphoenolpyruvate (PEP)-dependent phosphotransferase system (PTS) is a major mechanism used by bacteria for uptake of carbohydrates, particularly hexoses, hexitols, and disaccharides, where the source of energy is from PEP. The PTS consists of two general components, enzyme I (EI) and histidine phosphocarrier protein (HPr), and of membrane-bound sugar specific permeases (enzymes II). Each enzyme II (EII) complex consists of one or two hydrophobic integral membrane domains (domains C and D) and two hydrophilic domains (domains A and B). EII complexes may exist as distinct proteins or as a single multidomain protein. The PTS catalyzes the uptake of carbohydrates and their conversion into their respective phosphoesters during transport. There are four successive phosphoryl transfers in the PTS. Initial autophosphorylation of EI, using PEP as a substrate, is followed by transfer of the phosphoryl group from EI to HPr. EIIA catalyzes the self-phosphoryl transfer from HPr after which the phosphoryl group is transferred to histidine or cysteine residues of EIIB. The sugar is transported through the membrane-bound EIIC and is phosphorylated by the appropriate sugar-specific EIIB.

Interactions and regulation (reference wiring, genes placed by orthology):
  ptsP activates FQU76_26030 [ptsH] by phosphorylation.
  FQU76_26030 [ptsH] activates FQU76_03770 [crr], FQU76_10735 [nagE]/FQU76_10740 [nagE] and FQU76_14200 [scrA] by phosphorylation.
  FQU76_03770 [crr] is linked to D-Glucose 6-phosphate (relation type not given).
  FQU76_10735 [nagE]/FQU76_10740 [nagE] is linked to N-Acetyl-D-glucosamine 6-phosphate (relation type not given).
  FQU76_03770 [crr] is linked to Maltose 6'-phosphate/D-Glucose 6-phosphate (relation type not given).
  FQU76_14200 [scrA] is linked to Sucrose 6-phosphate (relation type not given).
  FQU76_03770 [crr] is linked to Arbutin 6-phosphate/Salicin 6-phosphate/6-Phospho-beta-D-glucosyl-(1,4)-D-glucose (relation type not given).
  FQU76_03770 [crr] is linked to N-Acetylmuramic acid 6-phosphate (relation type not given).
  FQU76_03770 [crr] is linked to alpha,alpha'-Trehalose 6-phosphate (relation type not given).
  D-Glucose is linked to FQU76_03770 [crr] (relation type not given).
  N-Acetyl-D-glucosamine is linked to FQU76_10735 [nagE]/FQU76_10740 [nagE] (relation type not given).
  Maltose/D-Glucose is linked to FQU76_03770 [crr] (relation type not given).
  Sucrose is linked to FQU76_14200 [scrA] (relation type not given).
  Arbutin/Salicin/Cellobiose is linked to FQU76_03770 [crr] (relation type not given).
  alpha,alpha-Trehalose is linked to FQU76_03770 [crr] (relation type not given).
  N-Acetylmuramate is linked to FQU76_03770 [crr] (relation type not given).

Genes:
  ptsP (FQU76_03775): phosphoenolpyruvate--protein phosphotransferase [K08483; EC 2.7.3.9]
  FQU76_26030: HPr family phosphocarrier protein [K02784]
  FQU76_03770: PTS glucose transporter subunit IIA [K02777; EC 2.7.1.-]
  FQU76_10735: PTS lactose transporter subunit IIC [K02804; EC 2.7.1.193]
  FQU76_10740: PTS sugar transporter subunit IIA [K02804; EC 2.7.1.193]
  FQU76_14200: PTS sugar transporter subunit IIC [K02810; EC 2.7.1.211]
